Pathway: Cysteine and methionine metabolism - Boseongicola sp. MH-Pat-all_autometa_1-3
KEGG pathway bosg00270
Organism: Boseongicola sp. MH-Pat-all_autometa_1-3 (Prokaryotes > Bacteria > Alphaproteobacteria > Boseongicola)
Derived from the reference map by orthology, which does not show that the pathway is active here.
Only part of this genome's gene assignments is listed here.
Class: Metabolism > Amino acid metabolism

[Cysteine biosynthesis, serine => cysteine (module M00021, complete in this genome)]
1. L-Serine <=> O-Acetyl-L-serine. L-Serine + Acetyl-CoA <=> O-Acetyl-L-serine + CoA (R00586, EC 2.3.1.30). Catalysed by serine O-acetyltransferase: cysE (GKR98_13390).
2. O-Acetyl-L-serine + Hydrogen sulfide => L-Cysteine. O-Acetyl-L-serine + Hydrogen sulfide <=> L-Cysteine + Acetate (R00897, EC 2.5.1.47). Catalysed by cysteine synthase: GKR98_12730.

[Further reactions]
* 5'-Methylthioadenosine => S-Methyl-5-thio-D-ribose 1-phosphate. 5'-Methylthioadenosine + Orthophosphate <=> Adenine + S-Methyl-5-thio-D-ribose 1-phosphate (R01402, EC 2.4.2.28). Catalysed by 5'-methylthioadenosine phosphorylase: GKR98_11215; purine-nucleoside/S-methyl-5'-thioadenosine phosphorylase / adenosine deaminase: pgeF (GKR98_07235).
* L-Cystathionine => L-Homocysteine. L-Cystathionine + H2O <=> L-Homocysteine + Ammonia + Pyruvate (R01286, EC 4.4.1.13). Catalysed by cysteine-S-conjugate beta-lyase: metC (GKR98_13865).
* 2-Oxobutanoate <=> (S)-2-Aminobutanoate. (S)-2-Aminobutanoate + 2-Oxoglutarate <=> 2-Oxobutanoate + L-Glutamate (R10991, EC 2.6.1.42). Catalysed by branched-chain amino acid aminotransferase: GKR98_11605.
* O-Succinyl-L-homoserine => L-Homocysteine. O-Succinyl-L-homoserine + Hydrogen sulfide <=> L-Homocysteine + Succinate (R01288, EC 2.5.1.-). Catalysed by O-succinylhomoserine sulfhydrylase: metZ (GKR98_16825).
* L-Cysteine <=> Pyruvate. L-Cysteine + H2O <=> Hydrogen sulfide + Pyruvate + Ammonia (R00782, EC 4.4.1.13). Catalysed by cysteine-S-conjugate beta-lyase: metC.
* Mercaptopyruvate => Pyruvate. Mercaptopyruvate + Thioredoxin <=> Hydrogen sulfide + Pyruvate + Thioredoxin disulfide (R03105, EC 2.8.1.2). Catalysed by thiosulfate/3-mercaptopyruvate sulfurtransferase: sseA (GKR98_02775).
* L-Cystine => Thiocysteine. L-Cystine + H2O <=> Pyruvate + Ammonia + Thiocysteine (R02408, EC 4.4.1.13). Catalysed by cysteine-S-conjugate beta-lyase: metC.
* 3-Phosphonooxypyruvate <=> 3-Phospho-D-glycerate. 3-Phospho-D-glycerate + NAD+ <=> 3-Phosphonooxypyruvate + NADH + H+ (R01513, EC 1.1.1.95). Catalysed by D-3-phosphoglycerate dehydrogenase / 2-oxoglutarate reductase: GKR98_11420.
* O-Phospho-L-serine => L-Cysteine. O-Phospho-L-serine + Hydrogen sulfide <=> L-Cysteine + Orthophosphate (R07274, EC 2.5.1.47). Catalysed by cysteine synthase: GKR98_12730.
* (2R)-3-Sulfolactate <=> 3-Sulfopyruvate. (2R)-3-Sulfolactate + NAD+ <=> 3-Sulfopyruvate + NADH + H+ (R07136, EC 1.1.1.37). Catalysed by malate dehydrogenase: mdh (GKR98_08740).

[Modules complete in this genome]
* Cysteine biosynthesis, serine => cysteine (M00021)
